Organism: Cenchrus purpureus
Source: MapMan bin assignment (PLAZA 5.0)

Adenosine dimethylase (5):
GWHGAORA032920, GWHGAORA042052, GWHGAORA058557, GWHGAORA015546, GWHGAORA058500

Adenosine dimethylase (2):
GWHGAORA006979, GWHGAORA048993

Adenosine dimethylase (2):
GWHGAORA058106, GWHGAORA015098

Guanosine methyltransferase (3):
GWHGAORA025645, GWHGAORA060890, GWHGAORA061220

C/D small nucleolar ribonucleoprotein (snoRNP) complex (14):
GWHGAORA005872 GWHGAORA006485 GWHGAORA026892 GWHGAORA027544 GWHGAORA027553 GWHGAORA031204 GWHGAORA045231 GWHGAORA049857 GWHGAORA055249 GWHGAORA055264 GWHGAORA055955 GWHGAORA055970 GWHGAORA055971 GWHGAORA055981

MapMan bin: Protein biosynthesis > ribosome biogenesis > rRNA biosynthesis > post-transcriptional rRNA modification > methylation
Identifier: 17.1.1.2.1
Parent bin: Protein biosynthesis > ribosome biogenesis > rRNA biosynthesis > post-transcriptional rRNA modification
Child terms with annotated genes: Protein biosynthesis > ribosome biogenesis > rRNA biosynthesis > post-transcriptional rRNA modification > methylation > rRNA adenosine dimethylase (DIM1A) (5); Protein biosynthesis > ribosome biogenesis > rRNA biosynthesis > post-transcriptional rRNA modification > methylation > rRNA adenosine dimethylase (DIM1B) (2); Protein biosynthesis > ribosome biogenesis > rRNA biosynthesis > post-transcriptional rRNA modification > methylation > rRNA adenosine dimethylase (PFC) (2); Protein biosynthesis > ribosome biogenesis > rRNA biosynthesis > post-transcriptional rRNA modification > methylation > rRNA guanosine methyltransferase (RID2/Bud23/WBSCR22) (3); Protein biosynthesis > ribosome biogenesis > rRNA biosynthesis > post-transcriptional rRNA modification > methylation > C/D small nucleolar ribonucleoprotein (snoRNP) rRNA methylation complex (14)
